Organism: [Bacillus] enclensis. Proteins placed by automatic annotation (unreviewed entries).

Sub-pathway: acetyl-CoA from myo-inositol
Step 7 of 7: methylmalonate-semialdehyde dehydrogenase (CoA acylating) (EC 1.2.1.27). Genes: iolA (GA0061094_0150, A0A0V8HP90)
  2-methyl-3-oxopropanoate + NAD(+) + CoA + H2O = propanoyl-CoA + hydrogencarbonate + NADH + H(+) [RHEA:20804]
  3-oxopropanoate + NAD(+) + CoA + H2O = hydrogencarbonate + acetyl-CoA + NADH + H(+) [RHEA:76615]
Step 7 of 7: methylmalonate-semialdehyde dehydrogenase (CoA acylating) (EC 1.2.1.27). Genes: iolA (GA0061094_2251, A0A0V8HKC9)
  3-oxopropanoate + NAD(+) + CoA + H2O = hydrogencarbonate + acetyl-CoA + NADH + H(+) [RHEA:76615]
  2-methyl-3-oxopropanoate + NAD(+) + CoA + H2O = propanoyl-CoA + hydrogencarbonate + NADH + H(+) [RHEA:20804]

Pathway: myo-inositol degradation into acetyl-CoA (polyol metabolism) in [Bacillus] enclensis.
